Valine, leucine, and isoleucine metabolism in Sphingopyxis fribergensis Kp5 2
Subsystem of EMBL GEMs Sphingopyxis fribergensis Kp5 2, a genome-scale metabolic model of Sphingopyxis fribergensis Kp5 2. It holds 17 reactions and 14 genes.
The model file names no subsystems; reactions are grouped by the subsystem or pathway that their identifiers have in BiGG, VMH, KEGG or MetaCyc, so a group may be only a fragment of its pathway.

1. Acetolactate synthase (ACLS), EC 2.2.1.6
   H+ + 2 Pyruvate => (S)-2-Acetolactate + CO2  (cytosol)
   Genes: WP_039574978.1 and WP_081997321.1

2. Ketol-acid reductoisomerase (2,3-dihydroxy-3-methylbutanoate) (KARA1), EC 1.1.1.86
   (R)-2,3-Dihydroxy-3-methylbutanoate + Nicotinamide adenine dinucleotide phosphate <=> (S)-2-Acetolactate + H+ + Nicotinamide adenine dinucleotide phosphate - reduced  (cytosol)
   Genes: WP_039574981.1

3. Dihydroxy-acid dehydratase (2,3-dihydroxy-3-methylbutanoate) (DHAD1), EC 4.2.1.9
   (R)-2,3-Dihydroxy-3-methylbutanoate => 3-Methyl-2-oxobutanoate + H2O  (cytosol)
   Genes: WP_039571028.1 or WP_039574088.1

4. 2-isopropylmalate synthase (IPPS), EC 2.3.3.13
   3-Methyl-2-oxobutanoate + Acetyl-CoA + H2O => 3-Carboxy-3-hydroxy-4-methylpentanoate + Coenzyme A + H+  (cytosol)
   Genes: WP_039574997.1

5. 2-isopropylmalate hydratase (IPPMIb), EC 4.2.1.33
   2-Isopropylmaleate + H2O <=> 3-Carboxy-3-hydroxy-4-methylpentanoate  (cytosol)
   Genes: WP_039576762.1 or (WP_039572781.1 and WP_039576762.1) or (WP_039576762.1 and WP_039576765.1)

6. Valine dehydrogenase (VALDHr), EC 1.4.1.23, 1.4.1.9
   H2O + Nicotinamide adenine dinucleotide + L-Valine <=> 3-Methyl-2-oxobutanoate + H+ + Nicotinamide adenine dinucleotide - reduced + Ammonium  (cytosol)
   Genes: WP_039575034.1

7. Valine transaminase (VALTA), EC 2.6.1.6
   2-Oxoglutarate + L-Valine <=> 3-Methyl-2-oxobutanoate + L-Glutamate  (cytosol)
   Genes: WP_039571907.1

8. Isoleucine transaminase (ILETA), EC 2.6.1.42
   2-Oxoglutarate + L-Isoleucine <=> (S)-3-Methyl-2-oxopentanoate + L-Glutamate  (cytosol)
   Genes: WP_039571907.1

9. Leucine transaminase (LEUTA), EC 2.6.1.67
   2-Oxoglutarate + L-Leucine <=> 4-Methyl-2-oxopentanoate + L-Glutamate  (cytosol)
   Genes: WP_039571907.1

10. L leucine dehydrogenase (LLEUDr), EC 1.4.1.9
   H2O + L-Leucine + Nicotinamide adenine dinucleotide <=> 4-Methyl-2-oxopentanoate + H+ + Nicotinamide adenine dinucleotide - reduced + Ammonium  (cytosol)
   Genes: WP_039575034.1

11. 3-isopropylmalate dehydrogenase (IPMD), EC 1.1.1.85
   3-Carboxy-2-hydroxy-4-methylpentanoate + Nicotinamide adenine dinucleotide => 3-Carboxy-4-methyl-2-oxopentanoate + H+ + Nicotinamide adenine dinucleotide - reduced  (cytosol)
   Genes: WP_039574375.1

12. 2-Oxo-4-methyl-3-carboxypentanoate decarboxylation (OMCDC), EC 1.1.1.85
   3-Carboxy-4-methyl-2-oxopentanoate + H+ => 4-Methyl-2-oxopentanoate + CO2  (cytosol)
   Genes: none (spontaneous)

13. 3-isopropylmalate dehydratase (IPPMIa), EC 4.2.1.33
   3-Carboxy-2-hydroxy-4-methylpentanoate <=> 2-Isopropylmaleate + H2O  (cytosol)
   Genes: WP_039576762.1 or (WP_039572781.1 and WP_039576762.1) or (WP_039576762.1 and WP_039576765.1)

14. L-threonine deaminase (THRD_L), EC 4.3.1.19
   L-Threonine => 2-Oxobutanoate + Ammonium  (cytosol)
   Genes: WP_039574053.1 or WP_039576455.1

15. 2-aceto-2-hydroxybutanoate synthase (ACHBS), EC 2.2.1.6
   2-Oxobutanoate + H+ + Pyruvate => (S)-2-Aceto-2-hydroxybutanoate + CO2  (cytosol)
   Genes: WP_039574978.1 and WP_081997321.1

16. Ketol-acid reductoisomerase (2-Acetolactate) (KARA2), EC 1.1.1.86
   (S)-2-Aceto-2-hydroxybutanoate + H+ + Nicotinamide adenine dinucleotide phosphate - reduced <=> (R)-2,3-Dihydroxy-3-methylpentanoate + Nicotinamide adenine dinucleotide phosphate  (cytosol)
   Genes: WP_039574981.1

17. Dihydroxy-acid dehydratase (2,3-dihydroxy-3-methylpentanoate) (DHAD2), EC 4.2.1.9
   (R)-2,3-Dihydroxy-3-methylpentanoate => (S)-3-Methyl-2-oxopentanoate + H2O  (cytosol)
   Genes: WP_039571028.1 or WP_039574088.1